A KEGG organism pathway
Organism: Ailuropoda melanoleuca (giant panda) (Eukaryotes > Animals > Mammals > Carnivora)
Projected from a reference pathway through KEGG orthologs, so not all of it need apply to this organism.

Interactions and regulation (reference wiring, genes placed by orthology):
  Key: -> activation, -| inhibition, => induced expression, =| repressed expression, --- binding, -+- dissociation, ..> indirect effect, -/- lost interaction, ... state change.
  PTEN -/- Phosphatidylinositol-3,4,5-trisphosphate
  GRB2 -> SOS2/SOS1
  SOS2/SOS1 -> HRAS/KRAS/NRAS
  HRAS/KRAS/NRAS -> BRAF/RAF1/ARAF
  BRAF/RAF1/ARAF -> MAP2K1/MAP2K2 (phosphorylation)
  MAP2K1/MAP2K2 -> MAPK1/MAPK3 (phosphorylation)
  MAPK1/MAPK3 -> ELK1 (phosphorylation)
  PIK3CB group (PIK3CB, PIK3CG, PIK3CA, PIK3CD, PIK3R3, PIK3R2, PIK3R5, PIK3R1) is linked to PDPK1 and ILK via Phosphatidylinositol-3,4,5-trisphosphate
  ILK -> AKT1/AKT2/AKT3 (phosphorylation)
  AKT1/AKT2/AKT3 -| CASP9; BAD; FOXO3 (phosphorylation)
  PDPK1 -> AKT1/AKT2/AKT3 (phosphorylation)
  KRAS -> BRAF/RAF1/ARAF
  the complex of AXIN1/AXIN2 + GSK3B + APC2/APC -/- CTNNB1
  CTNNB1 -> TCF7 group (TCF7, TCF7L1, TCF7L2, LEF1)
  TCF7 group => MYC; CCND1
  TP53 -/- CDKN1A; GADD45G/GADD45A/GADD45B; BAX; BAK1; DDB2; POLK

Genes:
  PIK3CB (100463775): phosphatidylinositol-4,5-bisphosphate 3-kinase, catalytic subunit beta [K00922; EC 2.7.1.153]
  PIK3CG (100470322): phosphatidylinositol-4 [K00922; EC 2.7.1.153]
  PIK3CA (100479294): phosphatidylinositol-4 [K00922; EC 2.7.1.153]
  PIK3CD (100479580): phosphatidylinositol-4 [K00922; EC 2.7.1.153]
  PTEN (100469483): phosphatidylinositol-3 [K01110; EC 3.1.3.16, 3.1.3.48, 3.1.3.67]
  APC2 (100465768): adenomatous polyposis coli protein 2-like [K02085]
  APC (100472257): adenomatous polyposis coli [K02085]
  CTNNB1 (100477834): catenin beta-1-like [K02105]
  AXIN1 (100473018): axin-1-like [K02157]
  BAD (100473937): bcl2 antagonist of cell death-like [K02158]
  BAX (100471095): apoptosis regulator BAX-like [K02159]
  TCF7 (100476528): transcription factor 7-like [K02620]
  PIK3R3 (100467916): phosphatidylinositol 3-kinase regulatory subunit gamma-like [K02649]
  PIK3R2 (100475291): phosphatidylinositol 3-kinase regulatory subunit beta-like [K02649]
  PIK3R5 (100477067): phosphoinositide 3-kinase regulatory subunit 5-like [K02649]
  PIK3R1 (100483828): phosphatidylinositol 3-kinase regulatory subunit alpha-like [K02649]
  HRAS (100473836): GTPase HRas-like [K02833]
  GSK3B (100479224): glycogen synthase kinase 3 beta [K03083; EC 2.7.11.26]
  SOS2 (100474396): son of sevenless homolog 2 (Drosophila) [K03099]
  SOS1 (100482526): son of sevenless homolog 1 (Drosophila) [K03099]
  POLK (100464732): polymerase (DNA directed) kappa [K03511; EC 2.7.7.7]
  100467733: epidermal growth factor [K04357]
  GRB2 (100468916): growth factor receptor-bound protein 2-like [K04364]
  BRAF (100469346): v-raf murine sarcoma viral oncogene homolog B1 [K04365; EC 2.7.11.1]
  RAF1 (100482255): v-raf-1 murine leukemia viral oncogene homolog 1 [K04366; EC 2.7.11.1]
  MAP2K1 (100478039): mitogen-activated protein kinase kinase 1 [K04368; EC 2.7.12.2]
  MAP2K2 (100465700): dual specificity mitogen-activated protein kinase kinase 2-like [K04369; EC 2.7.12.2]
  MAPK1 (100470035): mitogen-activated protein kinase 1-like [K04371; EC 2.7.11.24]
  MAPK3 (100472388): mitogen-activated protein kinase 3-like [K04371; EC 2.7.11.24]
  ELK1 (100481494): ETS domain-containing protein Elk-1-like [K04375]
  MYC (100464396): myc proto-oncogene protein-like [K04377]
  AXIN2 (100477069): axin-2-like [K04385]
  CASP9 (100483760): caspase-9-like [K04399; EC 3.4.22.62]
  GADD45G (100470600): growth arrest and DNA damage-inducible protein GADD45 gamma-like [K04402]
  GADD45A (100477654): growth arrest and DNA damage-inducible protein GADD45 alpha-like [K04402]
  GADD45B (100482871): growth arrest and DNA damage-inducible protein GADD45 beta-like [K04402]
  TP53 (100468516): cellular tumor antigen p53-like [K04451]
  AKT1 (100465793): RAC-alpha serine/threonine-protein kinase-like [K04456; EC 2.7.11.1]
  AKT2 (100468763): v-akt murine thymoma viral oncogene homolog 2 [K04456; EC 2.7.11.1]
  AKT3 (100480414): v-akt murine thymoma viral oncogene homolog 3 (protein kinase B, gamma) [K04456; EC 2.7.11.1]
  TCF7L1 (100480690): transcription factor 7-like 1-like [K04490]
  TCF7L2 (100467719): transcription factor 7-like 2-like [K04491]
  LEF1 (100465982): lymphoid enhancer-binding factor 1 [K04492]
  CCND1 (100469787): g1/S-specific cyclin-D1-like [K04503]
  ERBB2 (100480029): receptor tyrosine-protein kinase erbB-2-like [K05083; EC 2.7.10.1]
  CDH1 (100475573): cadherin-1-like [K05689]
  105240970: LOW QUALITY PROTEIN: cadherin-1 [K05689]
  100470940: catenin alpha-2 isoform X1 [K05691]
  CTNNA1 (100483944): catenin (cadherin-associated protein), alpha 1, 102kDa [K05691]
  CTNNA3 (105234678): catenin alpha-3 [K05691]
  105241995: catenin alpha-2 [K05691]
  ILK (100473650): integrin-linked kinase [K06272; EC 2.7.11.1]
  PDPK1 (100473305): 3-phosphoinositide-dependent protein kinase 1-like [K06276; EC 2.7.11.1]
  CDKN1A (100484923): cyclin-dependent kinase inhibitor 1-like [K06625]
  KRAS (100483919): GTPase KRas-like [K07827]
  NRAS (100464196): GTPase NRas-like [K07828]
  MLH1 (100476536): mutL homolog 1, colon cancer, nonpolyposis type 2 (E. coli) [K08734]
  ARAF (100475955): serine/threonine-protein kinase A-Raf-like [K08845; EC 2.7.11.1]
  FOXO3 (100480992): forkhead box protein O3-like [K09408]
  DDB2 (100479738): DNA damage-binding protein 2-like [K10140]
  BAK1 (100472241): bcl-2 homologous antagonist/killer-like [K14021]

The pathway described above: Endometrial cancer - Ailuropoda melanoleuca (giant panda)
KEGG pathway aml05213
Class: Human Diseases > Cancer: specific types
